Lipoprotein biosynthesis (signal peptide cleavage) in Acinetobacter schindleri NIPH 900

Class: Protein modification. Proteins placed by automatic annotation (unreviewed entries).

Other members. Genes: lspA (F965_00805, N8WNM7), lspA (F965_01231, N8Y3C2)
